Pathway: Ascorbate and aldarate metabolism - Rhynchophorus ferrugineus (red palm weevil)
KEGG pathway rfg00053
Organism: Rhynchophorus ferrugineus (red palm weevil) (Eukaryotes > Animals > Insects > Coleoptera)
Genes are placed on KEGG's reference pathway by orthology. The organism may not use every step.
Class: Metabolism > Carbohydrate metabolism

## Reactions
* UDP-glucose => UDP-glucuronate. UDP-glucose + H2O + 2 NAD+ <=> UDP-glucuronate + 2 NADH + 2 H+ (R00286, EC 1.1.1.22). Catalysed by UDPglucose 6-dehydrogenase: sgl (143203802).
* UDP-glucuronate <=> beta-D-Glucuronoside. UDP-glucuronate + ROH <=> UDP + beta-D-Glucuronoside (R01383, EC 2.4.1.17). Catalysed by glucuronosyltransferase: 143204687.
* myo-Inositol => D-Glucuronate. myo-Inositol + Oxygen <=> D-Glucuronate + H2O (R01184, EC 1.13.99.1). Catalysed by inositol oxygenase: 143193092.
* UDP-glucuronate => D-Glucuronate. UDP-glucuronate + H2O <=> UDP + D-Glucuronate (R08615, EC 2.4.1.17). Catalysed by glucuronosyltransferase: 143204687.
* D-Glucuronolactone <=> D-Glucarate. D-Glucuronolactone + NAD+ + 2 H2O <=> D-Glucarate + NADH + H+ (R02957, EC 1.2.1.3). Catalysed by aldehyde dehydrogenase (NAD+): 143195058, 143199983, 143203973; aldehyde dehydrogenase family 7 member A1: Aldh7A1 (143191175).
* 2,5-Dioxopentanoate <=> 2-Oxoglutarate. 2,5-Dioxopentanoate + NADP+ + H2O <=> 2-Oxoglutarate + NADPH + H+ (R00264, EC 1.2.1.3). Catalysed by aldehyde dehydrogenase (NAD+): 143195058, 143199983, 143203973.
